Organism: Salipaludibacillus keqinensis. Proteins placed by automatic annotation (unreviewed entries).

Sub-pathway: S-adenosylmethioninamine from S-adenosyl-L-methionine
Step 1 of 1: adenosylmethionine decarboxylase (EC 4.1.1.50). Genes: speH (CR194_11250, A0A323TM54), speD (CR194_06665, A0A323TRM1)
  S-adenosyl-L-methionine + H(+) = S-adenosyl 3-(methylsulfanyl)propylamine + CO2 [RHEA:15981]

Pathway: S-adenosylmethioninamine biosynthesis (amine and polyamine biosynthesis) in Salipaludibacillus keqinensis.
